# Cell cycle organisation > DNA replication > elongation > DNA-tracking platform > PCNA sliding clamp loader complex

Organism: Magnolia biondii
Source: MapMan bin assignment (PLAZA 5.0)

Cell cycle organisation > DNA replication > elongation > DNA-tracking platform > PCNA sliding clamp loader complex > component RFC2 (1):
- MBI12_g43906_MAGBIO

Cell cycle organisation > DNA replication > elongation > DNA-tracking platform > PCNA sliding clamp loader complex > component RFC3 (1):
- MBI01_g21128_MAGBIO

Cell cycle organisation > DNA replication > elongation > DNA-tracking platform > PCNA sliding clamp loader complex > component RFC4 (2):
MBI06_g45440_MAGBIO, MBI06_g33105_MAGBIO

Cell cycle organisation > DNA replication > elongation > DNA-tracking platform > PCNA sliding clamp loader complex > component RFC5 (1):
MBI06_g04545_MAGBIO

Identifier: 13.2.3.4.2
Parent bin: Cell cycle organisation > DNA replication > elongation > DNA-tracking platform
Child terms with annotated genes: Cell cycle organisation > DNA replication > elongation > DNA-tracking platform > PCNA sliding clamp loader complex > component RFC2 (1); Cell cycle organisation > DNA replication > elongation > DNA-tracking platform > PCNA sliding clamp loader complex > component RFC3 (1); Cell cycle organisation > DNA replication > elongation > DNA-tracking platform > PCNA sliding clamp loader complex > component RFC4 (2); Cell cycle organisation > DNA replication > elongation > DNA-tracking platform > PCNA sliding clamp loader complex > component RFC5 (1)
